Glycerol degradation via glycerol kinase pathway in Vibrio caribbeanicus ATCC BAA-2122

Class: Polyol metabolism. Proteins placed by automatic annotation (unreviewed entries).

Sub-pathway: sn-glycerol 3-phosphate from glycerol
Step 1 of 1: glycerol kinase (EC 2.7.1.30). Genes: glpK (VIBC2010_10716, E3BMS9)
  glycerol + ATP = sn-glycerol 3-phosphate + ADP + H(+) [RHEA:21644]
